Organism: Arthrobacter bussei. Proteins placed by automatic annotation (unreviewed entries).

Member: purine-nucleoside phosphorylase (EC 2.4.2.1). Genes: FNH21_13370 (A0A7X1NRJ7)
  a purine 2'-deoxy-D-ribonucleoside + phosphate = a purine nucleobase + 2-deoxy-alpha-D-ribose 1-phosphate [RHEA:36431]

Pathway: purine nucleoside salvage (purine metabolism) in Arthrobacter bussei.
